Activation of Ca-permeable Kainate Receptor

Organism: Drosophila melanogaster
Source: Reactome R-DME-451308; GO: chemical synaptic transmission (GO:0007268)

Inferred computationally, by protein orthology, from the curated human pathway; names of forms and residue numbers follow that pathway's proteins.

Part of: Ionotropic activity of kainate receptors

Evidence (PubMed): 10718099

Steps in order:

Reaction 1: kainate receptor binds glutamate
Inputs: L-Glu [extracellular region] + Kainate Receptors [plasma membrane]
Outputs: Kainate receptor-glutamate complex [plasma membrane]
Where:
  L-Glu = L-glutamate(1-)
  Kainate Receptors = any of GRIK 2 homomer, GRIK 3 homomer, GRIK1 homomer, GRIK1 and 2 heterotetramer, GRIK4 heteromer with GRIK1/2/3, GRIK5 heteromer with GRIk1/2/3
  GRIK 2 homomer = complex of 2 Cl-, 4 GRIK2 interacting proteins, 4 GRIK2 (Ekar)
  GRIK2 interacting proteins = complex of dlg1(1-724), Homologues of NCALD, Homologues of CALM1, DLG1, dlg1(1-817)
  Homologues of NCALD = any of NCALD, NCALD (CG7646)
  Homologues of CALM1 = any of CALM1 (TpnC41C), CALM1 (TpnC47D), CALM1 (TpnC73F), azot, TpnC4, CALM1 (CG31960), TpnC25D
  GRIK 3 homomer = complex of 2 Cl-, 4 Homologues of GRIK3
  Homologues of GRIK3 = any of GRIK3, GRIK3 (clumsy), GRIK3 (GluRIIE), GRIK3 (Ekar), GRIK3 (GluRIID), GRIK3 (CG11155), GRIK3 (KaiR1D), GRIK3 (GluRIIB), GluRIIA(32-919), Ir21a(32-919), GRIK3 (GluRIIC), Ir75d(32-919)
  GRIK1 homomer = complex of 2 Cl-, 4 Homologues of GRIK1
  Homologues of GRIK1 = any of GRIK1, GRIK1 (clumsy), GRIK1 (GluRIIE), GRIK1 (Ekar), GRIK1 (GluRIID), GRIK1 (CG11155), GRIK1 (KaiR1D), GRIK1 (GluRIIB), GluRIIA(31-918), Ir21a(31-918), GRIK1 (GluRIIC), Ir75d(31-918)
  GRIK1 and 2 heterotetramer = complex of 2 Cl-, 2 Homologues of GRIK1, 2 GRIK2 (Ekar)
  GRIK4 heteromer with GRIK1/2/3 = complex of 2 Cl-, 2 GRIK4 interacting proteins, 2 GRIK1, GRIK2, GRIK3, 2 Homologues of GRIK4
  GRIK4 interacting proteins = complex of dlg1(1-724), dlg1(1-817)
  GRIK1, GRIK2, GRIK3 = any of Homologues of GRIK1, GRIK2 (Ekar), Homologues of GRIK3
  Homologues of GRIK4 = any of GRIK4, GRIK4 (clumsy), GRIK4 (GluRIIE), GRIK4 (Ekar), GRIK4 (GluRIID), GRIK4 (CG11155), GRIK4 (KaiR1D), GRIK4 (GluRIIB), GluRIIA(21-956), Ir21a(21-956), GRIK4 (GluRIIC), Ir75d(21-956)
  GRIK5 heteromer with GRIk1/2/3 = complex of 2 Cl-, 2 GRIK1, GRIK2, GRIK3, 2 Homologues of GRIK5
  Homologues of GRIK5 = any of GRIK5, GRIK5 (clumsy), GRIK5 (GluRIIE), GRIK5 (Ekar), GRIK5 (GluRIID), GRIK5 (CG11155), GRIK5 (KaiR1D), GRIK5 (GluRIIB), GluRIIA(15-980), Ir21a(15-980), GRIK5 (GluRIIC), Ir75d(15-980)
  Kainate receptor-glutamate complex = complex of L-Glu, Kainate Receptors
Evidence (PubMed): 19342380
Followed by: step 2

Reaction 2: Activation of Ca-permeable Kainate receptors
Inputs: Ca2+ [extracellular region]
Outputs: Ca2+ [cytosol]
Catalysed by: Kainate receptor-glutamate complex [plasma membrane], ligand-gated monoatomic ion channel activity
Evidence (PubMed): 8782898, 9625352

Members (22): CG11155, CG31960, CG7646, Ekar, GluRIIA, GluRIIB, GluRIIC, GluRIID, GluRIIE, Grik, Ir21a, Ir75d, KaiR1D, Nca, TpnC25D, TpnC4, TpnC41C, TpnC47D, TpnC73F, azot, clumsy, dlg1